Organism: Mitosporidium daphniae. Proteins placed by automatic annotation (unreviewed entries).

Other members. Genes: DI09_75p170 (A0A098VMT1), DI09_66p110 (A0A098VN90), DI09_74p110 (A0A098VNP0), DI09_170p40 (A0A098VU32), DI09_153p10 (A0A098VUG9), DI09_104p40 (A0A098VW79), DI09_21p180 (A0A098VWB6), DI09_12p90 (A0A098VYM4), DI09_12p240 (A0A098VYQ0)

Pathway: glycosylphosphatidylinositol-anchor biosynthesis (glycolipid biosynthesis) in Mitosporidium daphniae.
